Cytoskeleton organisation > plastid movement > WEB1-PMI2 actin filament reorganisation complex
Pisum sativum, MapMan bin assignment (PLAZA 5.0)

Identifier: 20.5.7
Parent bin: Cytoskeleton organisation > plastid movement
Child terms with annotated genes: Cytoskeleton organisation > plastid movement > WEB1-PMI2 actin filament reorganisation complex > component WEB1 (2); Cytoskeleton organisation > plastid movement > WEB1-PMI2 actin filament reorganisation complex > component PMI2 (1)

Cytoskeleton organisation > plastid movement > WEB1-PMI2 actin filament reorganisation complex > component WEB1 (2):
- Psat5g043320
- Psat6g013120

Cytoskeleton organisation > plastid movement > WEB1-PMI2 actin filament reorganisation complex > component PMI2 (1):
- Psat3g097720
